Phosphatidylinositol phosphate biosynthesis in Amycolatopsis dendrobii

Class: Phospholipid metabolism. Proteins placed by automatic annotation (unreviewed entries).

Member. Genes: H4281_39120 (A0A7W3ZFK5)
  1,2-di-(9Z-octadecenoyl)-sn-glycero-3-cytidine-5'-diphosphate + 1D-myo-inositol 3-phosphate = 1,2-di-(9Z-octadecenoyl)-sn-glycero-3-phospho-(1D-myo-inositol-3-phosphate) + CMP + H(+) [RHEA:61216]
  a CDP-1,2-diacyl-sn-glycerol + 1D-myo-inositol 3-phosphate = a 1,2-diacyl-sn-glycero-3-phospho-(1D-myo-inositol-3-phosphate) + CMP + H(+) [RHEA:60504]
